A KEGG organism pathway
Organism: Fischerella sp. NIES-3754 (Prokaryotes > Bacteria > Cyanobacteriota > Fischerella)
Derived from the reference map by orthology, which does not show that the pathway is active here.

## Reaction sequence 1
1. D-Fructose 6-phosphate => D-Glucosamine 6-phosphate. L-Glutamine + D-Fructose 6-phosphate <=> L-Glutamate + D-Glucosamine 6-phosphate (R00768, EC 2.6.1.16). Catalysed by glutamine---fructose-6-phosphate transaminase (isomerizing): FIS3754_14550.
2. D-Glucosamine 6-phosphate <=> alpha-D-Glucosamine 1-phosphate. alpha-D-Glucosamine 1-phosphate <=> D-Glucosamine 6-phosphate (R02060, EC 5.4.2.10). Catalysed by phosphoglucosamine mutase: FIS3754_05390.
3. alpha-D-Glucosamine 1-phosphate => N-Acetyl-alpha-D-glucosamine 1-phosphate. Acetyl-CoA + alpha-D-Glucosamine 1-phosphate <=> CoA + N-Acetyl-alpha-D-glucosamine 1-phosphate (R05332, EC 2.3.1.157). Catalysed by bifunctional UDP-N-acetylglucosamine pyrophosphorylase / glucosamine-1-phosphate N-acetyltransferase: FIS3754_21140.
4. N-Acetyl-alpha-D-glucosamine 1-phosphate => UDP-N-acetyl-alpha-D-glucosamine. UTP + N-Acetyl-alpha-D-glucosamine 1-phosphate <=> Diphosphate + UDP-N-acetyl-alpha-D-glucosamine (R00416, EC 2.7.7.23). Catalysed by bifunctional UDP-N-acetylglucosamine pyrophosphorylase / glucosamine-1-phosphate N-acetyltransferase: FIS3754_21140.
5. UDP-N-acetyl-alpha-D-glucosamine => UDP-N-acetyl-3-(1-carboxyvinyl)-D-glucosamine. Phosphoenolpyruvate + UDP-N-acetyl-alpha-D-glucosamine <=> UDP-N-acetyl-3-(1-carboxyvinyl)-D-glucosamine + Orthophosphate (R00660, EC 2.5.1.7). Catalysed by UDP-N-acetylglucosamine 1-carboxyvinyltransferase: FIS3754_31350.
6. UDP-N-acetyl-3-(1-carboxyvinyl)-D-glucosamine => UDP-N-acetylmuramate. UDP-N-acetylmuramate + NAD+ <=> UDP-N-acetyl-3-(1-carboxyvinyl)-D-glucosamine + NADH + H+ (R03191, EC 1.3.1.98). Catalysed by UDP-N-acetylmuramate dehydrogenase: FIS3754_36580. Alternatively: UDP-N-acetylmuramate + NADP+ <=> UDP-N-acetyl-3-(1-carboxyvinyl)-D-glucosamine + NADPH + H+ (R03192, EC 1.3.1.98). Catalysed by UDP-N-acetylmuramate dehydrogenase: FIS3754_36580.

## Reaction sequence 2
1. alpha-D-Glucose => alpha-D-Glucose 6-phosphate. ATP + alpha-D-Glucose <=> ADP + alpha-D-Glucose 6-phosphate (R01786, EC 2.7.1.2). Catalysed by glucokinase: FIS3754_48500; glucokinase: FIS3754_12540, FIS3754_33370. Alternatively: Polyphosphate + alpha-D-Glucose <=> Polyphosphate + alpha-D-Glucose 6-phosphate (R02189, EC 2.7.1.63). Catalysed by polyphosphate glucokinase: FIS3754_25110.
2. alpha-D-Glucose 6-phosphate <=> D-Glucose 1-phosphate. D-Glucose 1-phosphate <=> alpha-D-Glucose 6-phosphate (R00959, EC 5.4.2.2). Catalysed by phosphoglucomutase: FIS3754_30380.
3. D-Glucose 1-phosphate <=> UDP-glucose. UTP + D-Glucose 1-phosphate <=> Diphosphate + UDP-glucose (R00289, EC 2.7.7.9). Catalysed by UTP--glucose-1-phosphate uridylyltransferase: FIS3754_33200; UTP---glucose-1-phosphate uridylyltransferase: FIS3754_34260.

## Reaction sequence 3
1. D-Fructose 6-phosphate <=> D-Mannose 6-phosphate. D-Mannose 6-phosphate <=> D-Fructose 6-phosphate (R00772, EC 5.3.1.8). Catalysed by mannose-6-phosphate isomerase: FIS3754_01980, FIS3754_35300.
2. D-Mannose 6-phosphate <=> D-Mannose 1-phosphate (R01818, EC 5.4.2.8). Catalysed by mannose-1-phosphate guanylyltransferase / phosphomannomutase: FIS3754_27460.
3. D-Mannose 1-phosphate <=> GDP-mannose. GTP + D-Mannose 1-phosphate <=> Diphosphate + GDP-mannose (R00885, EC 2.7.7.13). Catalysed by mannose-1-phosphate guanylyltransferase: FIS3754_34260; mannose-1-phosphate guanylyltransferase: FIS3754_26340; mannose-1-phosphate guanylyltransferase / phosphomannomutase: FIS3754_27460.

## Reaction sequence 4
1. UDP-glucose <=> UDP-alpha-D-galactose (R00291, EC 5.1.3.2). Catalysed by UDP-glucose 4-epimerase: FIS3754_34380.
2. UDP-alpha-D-galactose <=> UDP-alpha-D-galactofuranose (R00505, EC 5.4.99.9). Catalysed by UDP-galactopyranose mutase: FIS3754_16960.

## Reaction sequence 5 (genes listed for only part of it)
1. UDP-glucose => UDP-glucuronate. UDP-glucose + H2O + 2 NAD+ <=> UDP-glucuronate + 2 NADH + 2 H+ (R00286, EC 1.1.1.22). Catalysed by UDPglucose 6-dehydrogenase: FIS3754_14580.
2. UDP-glucuronate => UDP-D-xylose. UDP-glucuronate <=> UDP-D-xylose + CO2 (R01384, EC 4.1.1.35). Catalysed by UDP-glucuronate decarboxylase: FIS3754_14590.
3. UDP-D-xylose <=> UDP-L-arabinose. Reaction R01473. No gene is listed for this step.

## Further reactions
* 1,6-Anhydro-N-acetyl-beta-muramate => N-Acetylmuramic acid 6-phosphate. ATP + 1,6-Anhydro-N-acetyl-beta-muramate + H2O <=> ADP + N-Acetylmuramic acid 6-phosphate (R12755, EC 2.7.1.170). Catalysed by anhydro-N-acetylmuramic acid kinase: FIS3754_09410.
* alpha-D-Galactose => alpha-D-Galactose 1-phosphate. ATP + alpha-D-Galactose <=> ADP + alpha-D-Galactose 1-phosphate (R01092, EC 2.7.1.6). Catalysed by galactokinase: FIS3754_33190.
* D-Glucosamine 6-phosphate => D-Fructose 6-phosphate. D-Glucosamine 6-phosphate + H2O <=> D-Fructose 6-phosphate + Ammonia (R00765, EC 3.5.99.6). Catalysed by glucosamine-6-phosphate deaminase: FIS3754_27550.
* UDP-N-acetyl-alpha-D-glucosamine <=> UDP-N-acetyl-D-mannosamine (R00420, EC 5.1.3.14). Catalysed by UDP-N-acetylglucosamine 2-epimerase (non-hydrolysing): FIS3754_17200.
* N-Acetyl-D-glucosamine <=> N-Acetyl-D-mannosamine (R01207, EC 5.1.3.8). Catalysed by N-acylglucosamine 2-epimerase: FIS3754_12520.
* N-Acetyl-D-glucosamine 6-phosphate => D-Glucosamine 6-phosphate. N-Acetyl-D-glucosamine 6-phosphate + H2O <=> D-Glucosamine 6-phosphate + Acetate (R02059, EC 3.5.1.25). Catalysed by N-acetylglucosamine-6-phosphate deacetylase: FIS3754_45310.
* Chitobiose => N-Acetyl-D-glucosamine. Chitobiose + H2O <=> 2 N-Acetyl-D-glucosamine (R00022, EC 3.2.1.52). Catalysed by beta-N-acetylhexosaminidase: FIS3754_40440.
* N-Acetylmuramic acid 6-phosphate <=> N-Acetyl-D-glucosamine 6-phosphate. (R)-Lactate + N-Acetyl-D-glucosamine 6-phosphate <=> N-Acetylmuramic acid 6-phosphate + H2O (R08555, EC 4.2.1.126). Catalysed by N-acetylmuramic acid 6-phosphate etherase: FIS3754_39470.
* alpha-D-Glucose 6-phosphate <=> beta-D-Fructose 6-phosphate (R02740, EC 5.3.1.9). Catalysed by glucose-6-phosphate isomerase: FIS3754_00780.
* alpha-D-Glucose 6-phosphate <=> D-Fructose 6-phosphate (R13199, EC 5.3.1.9). Catalysed by glucose-6-phosphate isomerase: FIS3754_00780.
* D-Glucose 1-phosphate <=> ADP-glucose. ATP + D-Glucose 1-phosphate <=> Diphosphate + ADP-glucose (R00948, EC 2.7.7.27). Catalysed by glucose-1-phosphate adenylyltransferase: FIS3754_44090.
* D-Glucose 1-phosphate <=> CDP-glucose. CTP + D-Glucose 1-phosphate <=> Diphosphate + CDP-glucose (R00956, EC 2.7.7.33). Catalysed by glucose-1-phosphate cytidylyltransferase: FIS3754_46030.
* D-Glucose 1-phosphate => dTDP-glucose. dTTP + D-Glucose 1-phosphate <=> Diphosphate + dTDP-glucose (R02328, EC 2.7.7.24). Catalysed by glucose-1-phosphate thymidylyltransferase: FIS3754_11120.
* UDP-glucose => UDP-6-sulfoquinovose. UDP-glucose + Sulfite <=> UDP-6-sulfoquinovose + H2O (R05775, EC 3.13.1.1). Catalysed by UDP-sulfoquinovose synthase: FIS3754_38000.
* UDP-L-arabinose <=> UDP-L-arabinofuranose (R09009, EC 5.4.99.9). Catalysed by UDP-galactopyranose mutase: FIS3754_16960.
* D-Fructose => D-Fructose 6-phosphate. ATP + D-Fructose <=> ADP + D-Fructose 6-phosphate (R00760, EC 2.7.1.4). Catalysed by fructokinase: FIS3754_40870.

## Compounds on the reference map, across all species
UDP-glucose; D-Glucose; UDP-N-acetyl-alpha-D-glucosamine; UDP-alpha-D-galactose; D-Fructose 6-phosphate; D-Fructose; GDP-mannose; D-Glucose 1-phosphate; N-Acetyl-D-glucosamine; D-Mannose; UDP-glucuronate; D-Xylose; UDP-D-xylose; D-Glucuronate; UDP-N-acetyl-D-galactosamine; D-Arabinose; L-Arabinose; alpha-D-Glucose; D-Mannose 6-phosphate; GDP-L-fucose; D-Glucosamine; D-Galacturonate; D-Glucosamine 6-phosphate; N-Acetyl-D-glucosamine 6-phosphate; GDP-glucose; alpha-D-Galactose 1-phosphate; Chitin; ADP-glucose; CDP-glucose; UDP-D-galacturonate; D-Mannose 1-phosphate; N-Acetyl-D-mannosamine; alpha-D-Glucose 6-phosphate; Pectin; Chitosan; dTDP-glucose; UDP-L-arabinose; GDP-D-mannuronate; alpha-D-Galactose; L-Fucose; UDP-N-acetylmuramate; N-Acetyl-D-galactosamine; UDP-N-acetyl-D-mannosamine; UDP-apiose; Chitobiose; D-Galactosamine; GDP-L-galactose; 1,4-beta-D-Xylan; Arabinan; N-Acetylmuramate; L-Fucose 1-phosphate; UDP-alpha-D-galactofuranose; alpha-D-Xylose 1-phosphate; beta-L-Arabinose 1-phosphate; 1-Phospho-alpha-D-galacturonate; N-Acetyl-D-mannosamine 6-phosphate; N-Acetyl-alpha-D-glucosamine 1-phosphate; UDP-N-acetyl-3-(1-carboxyvinyl)-D-glucosamine; D-Glucuronate 1-phosphate; D-Glucosaminide; alpha-D-Glucosamine 1-phosphate; N-Acetyl-D-galactosamine 6-phosphate; D-Galactosamine 6-phosphate; UDP-6-sulfoquinovose; GDP-L-gulose; alpha-D-Arabinopyranose 1-phosphate; N-Acetylmuramic acid 6-phosphate; GDP-D-arabinopyranose; N-Acetyl-alpha-D-galactosamine 1-phosphate; UDP-L-arabinofuranose; 1,6-Anhydro-N-acetyl-beta-muramate; N-Acetylmuramic acid alpha-1-phosphate; alpha-D-Galactosamine 1-phosphate

The pathway described above: Amino sugar and nucleotide sugar metabolism - Fischerella sp. NIES-3754
KEGG pathway fis00520
Class: Metabolism > Glycan biosynthesis and metabolism

## Modules complete in this genome
* UDP-Glc biosynthesis, Glc => UDP-Glc (M00549)
* UDP-GlcNAc biosynthesis, prokaryotes, Fru-6P => UDP-GlcNAc (M00909)
* UDP-MurNAc biosynthesis, Fru-6P => UDP-MurNAc (M00995)
* UDP-Galf biosynthesis, UDP-Glc => UDP-Galf (M01004)
* GDP-Man biosynthesis, Fru-6P => GDP-Man (M01000)

## Related pathways
* Glycolysis / Gluconeogenesis; Pentose and glucuronate interconversions; Fructose and mannose metabolism; Galactose metabolism; Ascorbate and aldarate metabolism; Starch and sucrose metabolism; Streptomycin biosynthesis; Polyketide sugar unit biosynthesis; Acarbose and validamycin biosynthesis; Lipopolysaccharide biosynthesis; Biosynthesis of various nucleotide sugars; Peptidoglycan biosynthesis
